Cellular respiration > tricarboxylic acid cycle
Trifolium pratense, MapMan bin assignment (PLAZA 5.0)

Identifier: 2.3
Parent bin: Cellular respiration
Child terms with annotated genes: Cellular respiration > tricarboxylic acid cycle > citrate synthase (1); Cellular respiration > tricarboxylic acid cycle > aconitase (5); Cellular respiration > tricarboxylic acid cycle > isocitrate dehydrogenase heterodimer (4); Cellular respiration > tricarboxylic acid cycle > 2-oxoglutarate dehydrogenase complex (5); Cellular respiration > tricarboxylic acid cycle > succinyl-CoA ligase heterodimer (2); Cellular respiration > tricarboxylic acid cycle > succinate dehydrogenase complex (17); Cellular respiration > tricarboxylic acid cycle > fumarase (1); Cellular respiration > tricarboxylic acid cycle > mitochondrial NAD-dependent malate dehydrogenase (1); Cellular respiration > tricarboxylic acid cycle > mitochondrial NAD-dependent malic enzyme (3)

Cellular respiration > tricarboxylic acid cycle > citrate synthase (1):
TPR.G16151

Cellular respiration > tricarboxylic acid cycle > aconitase (5):
- TPR.G25125
- TPR.G1067
- TPR.G4627
- TPR.G25121
- TPR.G4232

Cellular respiration > tricarboxylic acid cycle > isocitrate dehydrogenase heterodimer (4):
TPR.G168, TPR.G18308, TPR.G35226, TPR.G35864

Cellular respiration > tricarboxylic acid cycle > 2-oxoglutarate dehydrogenase complex (5):
TPR.G1213 TPR.G12526 TPR.G14015 TPR.G19184 TPR.G32156

Cellular respiration > tricarboxylic acid cycle > succinyl-CoA ligase heterodimer (2):
- TPR.G5690
- TPR.G19874

Cellular respiration > tricarboxylic acid cycle > succinate dehydrogenase complex (17):
TPR.G1082, TPR.G11219, TPR.G12753, TPR.G1327, TPR.G13673, TPR.G14875, TPR.G15088, TPR.G17706, TPR.G20504, TPR.G20580, TPR.G21935, TPR.G22290, TPR.G27448, TPR.G34987, TPR.G38259, TPR.G4600, TPR.G6905

Cellular respiration > tricarboxylic acid cycle > fumarase (1):
- TPR.G33977

Cellular respiration > tricarboxylic acid cycle > mitochondrial NAD-dependent malate dehydrogenase (1):
TPR.G22541

Cellular respiration > tricarboxylic acid cycle > mitochondrial NAD-dependent malic enzyme (3):
- TPR.G9812
- TPR.G22745
- TPR.G17370
